# RGMB
Organism: Ovis aries

Ligands in cell-cell communication lists:
BMP2: listed by ConnectomeDB2025; inferred from the human pair; PMID 15671031, 23029472
BMP4: listed by ConnectomeDB2025; inferred from the human pair; PMID 15671031, 23029472
BMP5: listed by ConnectomeDB2025; inferred from the human pair; PMID 23029472
BMP6: listed by ConnectomeDB2025; inferred from the human pair; PMID 23029472
BMP7: listed by ConnectomeDB2025; inferred from the human pair; PMID 23029472
ENSOARG00020040354: listed by ConnectomeDB2025; inferred from the human pair; PMID 24752301